Pathway: Nicotinate and nicotinamide metabolism - Verticillium dahliae
KEGG pathway vda00760
Organism: Verticillium dahliae (Eukaryotes > Fungi > Ascomycetes > Sordariomycetes)
The steps and any description are KEGG's general ones. This genome's genes are matched to them by orthology.
Class: Metabolism > Metabolism of cofactors and vitamins

NAD biosynthesis, aspartate => quinolinate => NAD (module M00115, partly present)
(1) L-Aspartate => Iminoaspartate. Reaction R00481 or R07410 or R07407. No gene is listed for this step.
(2) Iminoaspartate => Quinolinate. Reaction R04292. No gene is listed for this step.
(3) Quinolinate => Nicotinate D-ribonucleotide. Nicotinate D-ribonucleotide + Diphosphate + CO2 <=> Quinolinate + 5-Phospho-alpha-D-ribose 1-diphosphate (R03348, EC 2.4.2.19). Catalysed by nicotinate-nucleotide pyrophosphorylase (carboxylating): VDAG_02822.
(4) Nicotinate D-ribonucleotide <=> Deamino-NAD+. ATP + Nicotinate D-ribonucleotide <=> Diphosphate + Deamino-NAD+ (R03005, EC 2.7.7.1, 2.7.7.18). Catalysed by nicotinamide mononucleotide adenylyltransferase: VDAG_02842; nicotinamide-nucleotide adenylyltransferase: VDAG_07161.
(5) Deamino-NAD+ => NAD+. ATP + Deamino-NAD+ + L-Glutamine + H2O <=> AMP + Diphosphate + NAD+ + L-Glutamate (R00257, EC 6.3.5.1). Catalysed by NAD+ synthase (glutamine-hydrolysing): VDAG_03033.

Further reactions
* Succinate semialdehyde => Succinate. Succinate semialdehyde + NAD+ + H2O <=> Succinate + NADH + H+ (R00713, EC 1.2.1.16). Catalysed by succinate-semialdehyde dehydrogenase / glutarate-semialdehyde dehydrogenase: VDAG_03345, VDAG_04572, VDAG_04672, VDAG_06863.
* Succinate semialdehyde => Succinate. Succinate semialdehyde + NADP+ + H2O <=> Succinate + NADPH + H+ (R00714, EC 1.2.1.16, 1.2.1.79). Catalysed by succinate-semialdehyde dehydrogenase / glutarate-semialdehyde dehydrogenase: VDAG_03345, VDAG_04572, VDAG_04672, VDAG_06863.
* Nicotinate D-ribonucleotide <=> Nicotinate. Nicotinate D-ribonucleotide + Diphosphate + ADP + Orthophosphate <=> Nicotinate + 5-Phospho-alpha-D-ribose 1-diphosphate + ATP + H2O + H+ (R01724, EC 6.3.4.21). Catalysed by nicotinate phosphoribosyltransferase: VDAG_06053.
* Nicotinate D-ribonucleotide => Nicotinate D-ribonucleoside. Nicotinate D-ribonucleotide + H2O <=> Nicotinate D-ribonucleoside + Orthophosphate (R03346, EC 3.1.3.-). Catalysed by IMP and pyridine-specific 5'-nucleotidase: VDAG_10339; pyrimidine and pyridine-specific 5'-nucleotidase: VDAG_00355.
* Nicotinate D-ribonucleoside => Nicotinate D-ribonucleotide. Nicotinate D-ribonucleotide + ADP <=> Nicotinate D-ribonucleoside + ATP (R03347, EC 2.7.1.173). Catalysed by nicotinamide/nicotinate riboside kinase: VDAG_01952.
* Nicotinate D-ribonucleoside => Nicotinate. Nicotinate D-ribonucleoside + H2O <=> Nicotinate + D-Ribose (R10046, EC 3.2.2.3). Catalysed by uridine nucleosidase: VDAG_04165.
* Deamino-NAD+ => Nicotinate D-ribonucleotide. Deamino-NAD+ + H2O <=> AMP + Nicotinate D-ribonucleotide (R03004, EC 3.6.1.22). Catalysed by NAD+ diphosphatase: VDAG_05795.
* NAD+ => Nicotinamide D-ribonucleotide. NAD+ + H2O <=> AMP + Nicotinamide D-ribonucleotide (R00103, EC 3.6.1.22). Catalysed by NAD+ diphosphatase: VDAG_05795.
* Nicotinamide D-ribonucleotide <=> NAD+. ATP + Nicotinamide D-ribonucleotide <=> Diphosphate + NAD+ (R00137, EC 2.7.7.1, 2.7.7.18). Catalysed by nicotinamide mononucleotide adenylyltransferase: VDAG_02842; nicotinamide-nucleotide adenylyltransferase: VDAG_07161.
* NAD+ => NADP+. ATP + NAD+ <=> ADP + NADP+ (R00104, EC 2.7.1.23). Catalysed by NAD+ kinase: VDAG_01453, VDAG_03008.
* NAD+ <=> NADP+. NADPH + NAD+ + H+ <=> NADP+ + NADH + H+ (R13176, EC 7.1.1.1). Catalysed by proton-translocating NAD(P)+ transhydrogenase: VDAG_09269.
* Nicotinamide D-ribonucleotide => Nicotinamide-beta-riboside. Nicotinamide D-ribonucleotide + H2O <=> Nicotinamide-beta-riboside + Orthophosphate (R02323, EC 3.1.3.-). Catalysed by IMP and pyridine-specific 5'-nucleotidase: VDAG_10339; pyrimidine and pyridine-specific 5'-nucleotidase: VDAG_00355.
* Nicotinamide-beta-riboside => Nicotinamide. Nicotinamide-beta-riboside + H2O <=> Nicotinamide + D-Ribose (R01273, EC 3.2.2.3). Catalysed by uridine nucleosidase: VDAG_04165.
* Nicotinamide-beta-riboside => Nicotinamide D-ribonucleotide. ATP + Nicotinamide-beta-riboside <=> ADP + Nicotinamide D-ribonucleotide (R02324, EC 2.7.1.22). Catalysed by nicotinamide/nicotinate riboside kinase: VDAG_01952.

Modules complete in this genome
* NAD biosynthesis, tryptophan => quinolinate => NAD (M00912)
